Carbon fixation in photosynthetic organisms - Eggerthella sp. YY7918
KEGG pathway eyy00710
Organism: Eggerthella sp. YY7918 (Prokaryotes > Bacteria > Actinomycetota > Eggerthella)
Projected from a reference pathway through KEGG orthologs, so not all of it need apply to this organism.
Class: Metabolism > Energy metabolism

Reductive pentose phosphate cycle (Calvin cycle) (module M00165, partly present):
(1) CO2 + D-Ribulose 1,5-bisphosphate => 3-Phospho-D-glycerate. Reaction R00024. No gene is listed for this step.
(2) 3-Phospho-D-glycerate => 3-Phospho-D-glyceroyl phosphate. ATP + 3-Phospho-D-glycerate <=> ADP + 3-Phospho-D-glyceroyl phosphate (R01512, EC 2.7.2.3). Catalysed by phosphoglycerate kinase: EGYY_12910.
(3) 3-Phospho-D-glyceroyl phosphate => D-Glyceraldehyde 3-phosphate. D-Glyceraldehyde 3-phosphate + Orthophosphate + NAD+ <=> 3-Phospho-D-glyceroyl phosphate + NADH + H+ (R01061, EC 1.2.1.12). Catalysed by glyceraldehyde 3-phosphate dehydrogenase (phosphorylating): GapA (EGYY_12900).
(4) D-Glyceraldehyde 3-phosphate <=> Glycerone phosphate (R01015, EC 5.3.1.1). Catalysed by triosephosphate isomerase (TIM): TpiA (EGYY_12920).
(5) D-Glyceraldehyde 3-phosphate + Glycerone phosphate => D-Fructose 1,6-bisphosphate. D-Fructose 1,6-bisphosphate <=> Glycerone phosphate + D-Glyceraldehyde 3-phosphate (R01068, EC 4.1.2.13). Catalysed by fructose-bisphosphate aldolase, class II: Fba (EGYY_11660).
(6) D-Fructose 1,6-bisphosphate => D-Fructose 6-phosphate. D-Fructose 1,6-bisphosphate + H2O <=> D-Fructose 6-phosphate + Orthophosphate (R00762, EC 3.1.3.11). Catalysed by fructose-1,6-bisphosphatase III: EGYY_16190.
(7) D-Fructose 6-phosphate + D-Glyceraldehyde 3-phosphate <=> D-Erythrose 4-phosphate + D-Xylulose 5-phosphate (R01067, EC 2.2.1.1). Catalysed by transketolase: TktA (EGYY_19750), TktA (EGYY_19760).
(8) D-Erythrose 4-phosphate + Glycerone phosphate => Sedoheptulose 1,7-bisphosphate. Sedoheptulose 1,7-bisphosphate <=> Glycerone phosphate + D-Erythrose 4-phosphate (R01829, EC 4.1.2.13). Catalysed by fructose-bisphosphate aldolase, class II: Fba.
(9) From the product of step 7: D-Erythrose 4-phosphate + D-Fructose 6-phosphate => Sedoheptulose 7-phosphate + D-Glyceraldehyde 3-phosphate. Sedoheptulose 7-phosphate + D-Glyceraldehyde 3-phosphate <=> D-Erythrose 4-phosphate + D-Fructose 6-phosphate (R08575, EC 2.2.1.2). Catalysed by transaldolase: MipB (EGYY_20000).
(10) From the product of step 8: Sedoheptulose 1,7-bisphosphate => Sedoheptulose 7-phosphate. Reaction R01845. No gene is listed for this step.
(11) Sedoheptulose 7-phosphate + D-Glyceraldehyde 3-phosphate <=> D-Ribose 5-phosphate + D-Xylulose 5-phosphate (R01641, EC 2.2.1.1). Catalysed by transketolase: TktA.
(12) D-Ribose 5-phosphate <=> D-Ribulose 5-phosphate (R01056, EC 5.3.1.6). Catalysed by ribose 5-phosphate isomerase B: RpiB (EGYY_21090).
(13) From the product of step 11: D-Xylulose 5-phosphate => D-Ribulose 5-phosphate. D-Ribulose 5-phosphate <=> D-Xylulose 5-phosphate (R01529, EC 5.1.3.1). Catalysed by ribulose-phosphate 3-epimerase: Rpe (EGYY_17550).
(14) D-Ribulose 5-phosphate => D-Ribulose 1,5-bisphosphate. Reaction R01523. No gene is listed for this step.

C4-dicarboxylic acid cycle, NADP - malic enzyme type (module M00172, partly present):
(1) Phosphoenolpyruvate => Oxaloacetate. Orthophosphate + Oxaloacetate <=> H2O + Phosphoenolpyruvate + CO2 (R00345, EC 4.1.1.31). Catalysed by phosphoenolpyruvate carboxylase: EGYY_26900.
(2) Oxaloacetate => (S)-Malate. Reaction R00343. No gene is listed for this step.
(3) (S)-Malate <=> Pyruvate + CO2. Reaction R00216. No gene is listed for this step.
(4) Pyruvate => Phosphoenolpyruvate. ATP + Pyruvate + Orthophosphate <=> AMP + Phosphoenolpyruvate + Diphosphate (R00206, EC 2.7.9.1). Catalysed by pyruvate, orthophosphate dikinase: EGYY_17000.
